# Solute transport > carrier-mediated transport > IT superfamily > DASS family

Organism: Cardamine hirsuta
Source: MapMan bin assignment (PLAZA 5.0)

Solute transport > carrier-mediated transport > IT superfamily > DASS family > di-/tricarboxylate transporter (TDT) (1):
CARHR173790

Solute transport > carrier-mediated transport > IT superfamily > DASS family > dicarboxylate:malate antiporter (DIT) (3):
CARHR278190, CARHR278200, CARHR200590

Identifier: 24.2.7.1
Parent bin: Solute transport > carrier-mediated transport > IT superfamily
Child terms with annotated genes: Solute transport > carrier-mediated transport > IT superfamily > DASS family > di-/tricarboxylate transporter (TDT) (1); Solute transport > carrier-mediated transport > IT superfamily > DASS family > dicarboxylate:malate antiporter (DIT) (3)
